Inorganic Ion Transport and Metabolism in Ehrlichia canis str Jake
Subsystem of EMBL GEMs Ehrlichia canis str Jake, a genome-scale metabolic model of Ehrlichia canis str Jake. It holds 23 reactions and 10 genes.
The model file names no subsystems; reactions are grouped by the subsystem or pathway that their identifiers have in BiGG, VMH, KEGG or MetaCyc, so a group may be only a fragment of its pathway.

- Calcium [cytosol] + Sodium [periplasm] <=> Sodium [cytosol] + Calcium [periplasm]. Calcium / sodium antiporter (1:1), no gene assigned.
- H+ [cytosol] + 2 Chloride [periplasm] => 2 Chloride [cytosol] + H+ [periplasm]. Chloride transport out via proton antiport (2:1) (periplasm), no gene assigned.
- Co2+ [cytosol] + H+ [periplasm] => H+ [cytosol] + Co2+ [periplasm]. Cobalt (Co+2) transport out via proton antiport (periplasm), encoded by WP_044262096.1.
- Cu2+ [periplasm] => Cu2+ [cytosol]. Copper transport in via permease (no H+), no gene assigned.
- ATP [cytosol] + H2O [cytosol] + Fe3+ [periplasm] => ADP [cytosol] + Fe3+ [cytosol] + H+ [cytosol] + Phosphate [cytosol]. Iron (III) transport via ABC system (periplasm to cytoplasm) (EC 3.6.3.30), encoded by WP_011304257.1 and WP_011304370.1 and WP_044261948.1.
- ATP [cytosol] + H2O [cytosol] + Fe-enterobactin [periplasm] => ADP [cytosol] + Fe-enterobactin [cytosol] + H+ [cytosol] + Phosphate [cytosol]. Fe-enterobactin transport via ABC system (periplasm) (EC 3.6.3.34), no gene assigned.
- FADH2 + 2 Fe-enterobactin => 2 Enterochelin + FAD + 2 Fe2+ + 2 H+ in the cytosol. Fe-enterobactin reduction (Fe(III)-unloading), no gene assigned.
- Enterochelin [periplasm] + H+ [periplasm] => H+ [cytosol] + Enterochelin [extracellular space]. Enterochelin transport (secretion periplasm), encoded by WP_044262213.1.
- Potassium [cytosol] + H+ [periplasm] => H+ [cytosol] + Potassium [periplasm]. Potassium transport out via proton antiport (periplasm), encoded by WP_011304224.1 or WP_044262010.1.
- Sodium [cytosol] + H+ [periplasm] => H+ [cytosol] + Sodium [periplasm]. Sodium transport out via proton antiport (cytoplasm to periplasm), encoded by WP_044262010.1.
- Ammonium [periplasm] <=> Ammonium [cytosol]. Ammonia reversible transport (periplasm), spontaneous (no gene).
- Nickel [cytosol] + H+ [periplasm] => H+ [cytosol] + Nickel [periplasm]. Nickle (Ni+2) transport out via proton antiport (periplasm), encoded by WP_044262096.1.
- Nitrite [cytosol] + Nitrate [periplasm] => Nitrate [cytosol] + Nitrite [periplasm]. Nitrate transport in via nitrite antiport (periplasm), no gene assigned.
- ATP [cytosol] + H2O [cytosol] + Salmochelin-S4-Fe-III [periplasm] => ADP [cytosol] + H+ [cytosol] + Phosphate [cytosol] + Salmochelin-S4-Fe-III [cytosol]. Salmochelin S4 Fe III transport via ABC system periplasm, no gene assigned.
- FADH2 + 2 Salmochelin-S4-Fe-III => FAD + 2 Fe2+ + 2 H+ + 2 Salmochelin-S4 in the cytosol. Salmochelin S4 Fe III reduction Fe III unloading, no gene assigned.
- H+ [periplasm] + Salmochelin-S4 [periplasm] => H+ [cytosol] + Salmochelin-S4 [extracellular space]. Salmochelin S4 transport secretion periplasm, no gene assigned.
- H+ [periplasm] + Sulfate [periplasm] => H+ [cytosol] + Sulfate [cytosol]. Sulfate transport in via proton symport (periplasm to cytoplasm), no gene assigned.
- Cadmium [cytosol] + H+ [periplasm] => H+ [cytosol] + Cadmium [periplasm]. Cadmium (Cd+2) transport out via proton antiport (periplasm), encoded by WP_044262096.1.
- Cadmium [periplasm] => Cadmium [cytosol]. Cadmium (+2) transport in via permease (no H+), no gene assigned.
- Mn2+ [cytosol] + H+ [periplasm] => H+ [cytosol] + Mn2+ [periplasm]. Manganese (Mn+2) transport out via proton antiport (periplasm), encoded by WP_044262096.1.
- Mn2+ [periplasm] => Mn2+ [cytosol]. Manganese transport in via permease (no H+), no gene assigned.
- Zinc [cytosol] + H+ [periplasm] => H+ [cytosol] + Zinc [periplasm]. Zinc (Zn+2) transport out via proton antiport (periplasm), encoded by WP_044262096.1.
- ATP [cytosol] + H2O [cytosol] + Zinc [periplasm] => ADP [cytosol] + H+ [cytosol] + Phosphate [cytosol] + Zinc [cytosol]. Zinc (Zn+2) transport via ABC system (periplasm) (EC 3.6.3.5), encoded by WP_011304373.1 and WP_011304628.1 and WP_044261955.1.